mRNA surveillance pathway - Methanococcoides orientis
KEGG pathway melo03015
Organism: Methanococcoides orientis (Prokaryotes > Archaea > Methanobacteriota > Methanococcoides)
Projected from a reference pathway through KEGG orthologs, so not all of it need apply to this organism.
Class: Genetic Information Processing > Translation

Genes
* prf1 (J7W08_10065): peptide chain release factor aRF-1 [K03265]
* J7W08_08355: mRNA surveillance protein pelota [K06965]
